Organism: Marinilabilia rubra. Proteins placed by automatic annotation (unreviewed entries).

Sub-pathway: glutaryl-CoA from L-lysine
Step 6 of 6: dihydrolipoyllysine-residue succinyltransferase (EC 2.3.1.61). Genes: DDZ16_19350 (A0A2U2B3R9)
  N(6)-[(R)-dihydrolipoyl]-L-lysyl-[protein] + succinyl-CoA = N(6)-[(R)-S(8)-succinyldihydrolipoyl]-L-lysyl-[protein] + CoA [RHEA:15213]

Pathway: L-lysine degradation via saccharopine pathway (amino-acid degradation) in Marinilabilia rubra.
